Organism: Oryza glaberrima
Source: PlantRegMap

Genes with the motif in their promoter (922):
EPlOGLG00000000107, EPlOGLG00000000668, EPlOGLG00000000705, EPlOGLG00000000719, EPlOGLG00000000799, EPlOGLG00000000874, EPlOGLG00000000938, EPlOGLG00000001486, EPlOGLG00000001494, EPlOGLG00000001547, EPlOGLG00000001666, EPlOGLG00000001674, EPlOGLG00000001681, EPlOGLG00000001692, EPlOGLG00000001700, EPlOGLG00000001930, EPlOGLG00000002081, EPlOGLG00000002147, EPlOGLG00000002287, EPlOGLG00000002304, EPlOGLG00000002354, EPlOGLG00000002395, EPlOGLG00000002428, EPlOGLG00000002443, EPlOGLG00000002573,
EPlOGLG00000002598, EPlOGLG00000002661, EPlOGLG00000002677, EPlOGLG00000002695, EPlOGLG00000002726, EPlOGLG00000002759, EPlOGLG00000003012, EPlOGLG00000003138, EPlOGLG00000003320, EPlOGLG00000003571, EPlOGLG00000003604, EPlOGLG00000003624, EPlOGLG00000003633, EPlOGLG00000003652, EPlOGLG00000003660, EPlOGLG00000003708, EPlOGLG00000003734, EPlOGLG00000003770, EPlOGLG00000003805, EPlOGLG00000003827, EPlOGLG00000003876, EPlOGLG00000003877, EPlOGLG00000003943, EPlOGLG00000003965, EPlOGLG00000003998,
EPlOGLG00000004195, EPlOGLG00000004318, EPlOGLG00000004338, EPlOGLG00000004563, EPlOGLG00000004814, EPlOGLG00000005022, EPlOGLG00000005082, EPlOGLG00000005132, EPlOGLG00000005185, EPlOGLG00000005200, EPlOGLG00000005298, EPlOGLG00000005312, EPlOGLG00000005375, EPlOGLG00000005393, EPlOGLG00000005394, EPlOGLG00000005452, EPlOGLG00000005466, EPlOGLG00000005517, EPlOGLG00000005639, EPlOGLG00000005715, EPlOGLG00000005770, EPlOGLG00000005790, EPlOGLG00000005806, EPlOGLG00000005814, EPlOGLG00000005837,
EPlOGLG00000005916, EPlOGLG00000005919, EPlOGLG00000006011, EPlOGLG00000006018, EPlOGLG00000006095, EPlOGLG00000006236, EPlOGLG00000006288, EPlOGLG00000006435, EPlOGLG00000006437, EPlOGLG00000006505, EPlOGLG00000006525, EPlOGLG00000006593, EPlOGLG00000006657, EPlOGLG00000006806, EPlOGLG00000006922, EPlOGLG00000006983, EPlOGLG00000007049, EPlOGLG00000007095, EPlOGLG00000007144, EPlOGLG00000007187, EPlOGLG00000007196, EPlOGLG00000007210, EPlOGLG00000007403, EPlOGLG00000007442, EPlOGLG00000007513,
EPlOGLG00000007607, EPlOGLG00000007735, EPlOGLG00000007752, EPlOGLG00000007774, EPlOGLG00000007841, EPlOGLG00000007979, EPlOGLG00000008072, EPlOGLG00000008115, EPlOGLG00000008129, EPlOGLG00000008181, EPlOGLG00000008197, EPlOGLG00000008278, EPlOGLG00000008314, EPlOGLG00000008345, EPlOGLG00000008360, EPlOGLG00000008424, EPlOGLG00000008532, EPlOGLG00000008574, EPlOGLG00000008580, EPlOGLG00000008818, EPlOGLG00000008828, EPlOGLG00000008839, EPlOGLG00000008859, EPlOGLG00000008863, EPlOGLG00000008864,
EPlOGLG00000008877, EPlOGLG00000008985, EPlOGLG00000009000, EPlOGLG00000009077, EPlOGLG00000009173, EPlOGLG00000009254, EPlOGLG00000009264, EPlOGLG00000009277, EPlOGLG00000009516, EPlOGLG00000009517, EPlOGLG00000009661, EPlOGLG00000009694, EPlOGLG00000009838, EPlOGLG00000009871, EPlOGLG00000010013, EPlOGLG00000010024, EPlOGLG00000010091, EPlOGLG00000010115, EPlOGLG00000010293, EPlOGLG00000010347, EPlOGLG00000010379, EPlOGLG00000010406, EPlOGLG00000010438, EPlOGLG00000010515, EPlOGLG00000010681,
EPlOGLG00000010817, EPlOGLG00000010884, EPlOGLG00000010944, EPlOGLG00000010973, EPlOGLG00000011027, EPlOGLG00000011033, EPlOGLG00000011077, EPlOGLG00000011107, EPlOGLG00000011173, EPlOGLG00000011215, EPlOGLG00000011226, EPlOGLG00000011258, EPlOGLG00000011285, EPlOGLG00000011334, EPlOGLG00000011476, EPlOGLG00000011505, EPlOGLG00000011633, EPlOGLG00000011734, EPlOGLG00000011781, EPlOGLG00000011796, EPlOGLG00000011816, EPlOGLG00000011825, EPlOGLG00000011829, EPlOGLG00000011848, EPlOGLG00000011938,
EPlOGLG00000011992, EPlOGLG00000012000, EPlOGLG00000012074, EPlOGLG00000012184, EPlOGLG00000012186, EPlOGLG00000012354, EPlOGLG00000012374, EPlOGLG00000012586, EPlOGLG00000012656, EPlOGLG00000012669, EPlOGLG00000012793, EPlOGLG00000012801, EPlOGLG00000012898, EPlOGLG00000012949, EPlOGLG00000013071, EPlOGLG00000013074, EPlOGLG00000013206, EPlOGLG00000013211, EPlOGLG00000013249, EPlOGLG00000013268, EPlOGLG00000013381, EPlOGLG00000013407, EPlOGLG00000013425, EPlOGLG00000013457, EPlOGLG00000013476,
EPlOGLG00000013644, EPlOGLG00000013653, EPlOGLG00000013748, EPlOGLG00000013881, EPlOGLG00000014050, EPlOGLG00000014109, EPlOGLG00000014171, EPlOGLG00000014235, EPlOGLG00000014388, EPlOGLG00000014399, EPlOGLG00000014468, EPlOGLG00000014469, EPlOGLG00000014550, EPlOGLG00000014559, EPlOGLG00000014625, EPlOGLG00000014635, EPlOGLG00000014670, EPlOGLG00000014672, EPlOGLG00000014730, EPlOGLG00000014797, EPlOGLG00000014881, EPlOGLG00000014966, EPlOGLG00000014977, EPlOGLG00000014978, EPlOGLG00000015143,
EPlOGLG00000015160, EPlOGLG00000015435, EPlOGLG00000015442, EPlOGLG00000015506, EPlOGLG00000015864, EPlOGLG00000015965, EPlOGLG00000016122, EPlOGLG00000016127, EPlOGLG00000016183, EPlOGLG00000016373, EPlOGLG00000016403, EPlOGLG00000016435, EPlOGLG00000016526, EPlOGLG00000016622, EPlOGLG00000016654, EPlOGLG00000016733, EPlOGLG00000016800, EPlOGLG00000016896, EPlOGLG00000016903, EPlOGLG00000016915, EPlOGLG00000017008, EPlOGLG00000017009, EPlOGLG00000017056, EPlOGLG00000017163, EPlOGLG00000017243,
EPlOGLG00000017321, EPlOGLG00000017330, EPlOGLG00000017367, EPlOGLG00000017374, EPlOGLG00000017427, EPlOGLG00000017501, EPlOGLG00000017559, EPlOGLG00000017697, EPlOGLG00000017778, EPlOGLG00000017811, EPlOGLG00000017951, EPlOGLG00000017960, EPlOGLG00000017976, EPlOGLG00000018058, EPlOGLG00000018125, EPlOGLG00000018127, EPlOGLG00000018160, EPlOGLG00000018178, EPlOGLG00000018222, EPlOGLG00000018416, EPlOGLG00000018514, EPlOGLG00000018517, EPlOGLG00000018553, EPlOGLG00000018906, EPlOGLG00000019046,
EPlOGLG00000019147, EPlOGLG00000019176, EPlOGLG00000019291, EPlOGLG00000019437, EPlOGLG00000019662, EPlOGLG00000019785, EPlOGLG00000019805, EPlOGLG00000019828, EPlOGLG00000019897, EPlOGLG00000019979, EPlOGLG00000020052, EPlOGLG00000020093, EPlOGLG00000020157, EPlOGLG00000020304, EPlOGLG00000020354, EPlOGLG00000020441, EPlOGLG00000020467, EPlOGLG00000020471, EPlOGLG00000020499, EPlOGLG00000020529, EPlOGLG00000020557, EPlOGLG00000020966, EPlOGLG00000021026, EPlOGLG00000021066, EPlOGLG00000021121,
EPlOGLG00000021135, EPlOGLG00000021300, EPlOGLG00000021306, EPlOGLG00000021394, EPlOGLG00000021462, EPlOGLG00000021473, EPlOGLG00000021526, EPlOGLG00000021548, EPlOGLG00000021730, EPlOGLG00000021750, EPlOGLG00000021782, EPlOGLG00000021791, EPlOGLG00000021862, EPlOGLG00000021864, EPlOGLG00000021901, EPlOGLG00000021961, EPlOGLG00000021964, EPlOGLG00000021973, EPlOGLG00000022027, EPlOGLG00000022172, EPlOGLG00000022181, EPlOGLG00000022246, EPlOGLG00000022292, EPlOGLG00000022477, EPlOGLG00000022533,
EPlOGLG00000022601, EPlOGLG00000022629, EPlOGLG00000022667, EPlOGLG00000022696, EPlOGLG00000022766, EPlOGLG00000022896, EPlOGLG00000022970, EPlOGLG00000022978, EPlOGLG00000023056, EPlOGLG00000023205, EPlOGLG00000023213, EPlOGLG00000023286, EPlOGLG00000023323, EPlOGLG00000023399, EPlOGLG00000023416, EPlOGLG00000023481, EPlOGLG00000023522, EPlOGLG00000023530, EPlOGLG00000023666, EPlOGLG00000023733, EPlOGLG00000023796, EPlOGLG00000024028, EPlOGLG00000024076, EPlOGLG00000024081, EPlOGLG00000024168,
EPlOGLG00000024221, EPlOGLG00000024311, EPlOGLG00000024314, EPlOGLG00000024351, EPlOGLG00000024360, EPlOGLG00000024366, EPlOGLG00000024680, EPlOGLG00000024692, EPlOGLG00000024883, EPlOGLG00000024950, EPlOGLG00000025027, EPlOGLG00000025137, EPlOGLG00000025294, EPlOGLG00000025297, EPlOGLG00000025403, EPlOGLG00000025511, EPlOGLG00000025525, EPlOGLG00000025671, EPlOGLG00000025960, EPlOGLG00000026007, EPlOGLG00000026030, EPlOGLG00000026034, EPlOGLG00000026044, EPlOGLG00000026109, EPlOGLG00000026155,
EPlOGLG00000026172, EPlOGLG00000026179, EPlOGLG00000026259, EPlOGLG00000026271, EPlOGLG00000026277, EPlOGLG00000026343, EPlOGLG00000026352, EPlOGLG00000026376, EPlOGLG00000026428, EPlOGLG00000026462, EPlOGLG00000026480, EPlOGLG00000026589, EPlOGLG00000026616, EPlOGLG00000026656, EPlOGLG00000026829, EPlOGLG00000026842, EPlOGLG00000026872, EPlOGLG00000027047, EPlOGLG00000027104, EPlOGLG00000027171, EPlOGLG00000027177, EPlOGLG00000027180, EPlOGLG00000027232, EPlOGLG00000027318, EPlOGLG00000027353,
EPlOGLG00000027371, EPlOGLG00000027395, EPlOGLG00000027456, EPlOGLG00000027498, EPlOGLG00000027548, EPlOGLG00000027685, EPlOGLG00000027693, EPlOGLG00000027746, EPlOGLG00000027754, EPlOGLG00000027877, EPlOGLG00000027938, EPlOGLG00000028100, EPlOGLG00000028173, EPlOGLG00000028186, EPlOGLG00000028189, EPlOGLG00000028233, EPlOGLG00000028315, EPlOGLG00000028319, EPlOGLG00000028412, EPlOGLG00000028413, EPlOGLG00000028427, EPlOGLG00000028473, EPlOGLG00000028507, EPlOGLG00000028582, EPlOGLG00000028606,
EPlOGLG00000028612, EPlOGLG00000028613, EPlOGLG00000028704, EPlOGLG00000028749, EPlOGLG00000028824, EPlOGLG00000029059, EPlOGLG00000029127, EPlOGLG00000029175, EPlOGLG00000029187, EPlOGLG00000029252, EPlOGLG00000029259, EPlOGLG00000029272, EPlOGLG00000029314, EPlOGLG00000029354, EPlOGLG00000029376, EPlOGLG00000029469, EPlOGLG00000029470, EPlOGLG00000029788, EPlOGLG00000029804, EPlOGLG00000029991, EPlOGLG00000030007, EPlOGLG00000030082, EPlOGLG00000030117, EPlOGLG00000030142, EPlOGLG00000030155,
EPlOGLG00000030268, EPlOGLG00000030517, EPlOGLG00000030599, EPlOGLG00000030632, EPlOGLG00000030707, EPlOGLG00000030731, EPlOGLG00000030894, EPlOGLG00000030935, EPlOGLG00000031041, EPlOGLG00000031239, EPlOGLG00000031333, EPlOGLG00000031756, EPlOGLG00000031791, EPlOGLG00000031862, EPlOGLG00000032158, EPlOGLG00000032259, EPlOGLG00000032384, EPlOGLG00000032729, EPlOGLG00000032750, EPlOGLG00000032817, EPlOGLG00000032960, EPlOGLG00000032964, EPlOGLG00000032984, EPlOGLG00000032998, EPlOGLG00000033067,
EPlOGLG00000033138, EPlOGLG00000033312, EPlOGLG00000033388, EPlOGLG00000033406, EPlOGLG00000033472, EPlOGLG00000033641, EPlOGLG00000033675, EPlOGLG00000033901, EPlOGLG00000033955, EPlOGLG00000034049, EPlOGLG00000034300, EPlOGLG00000034338, EPlOGLG00000034422, EPlOGLG00000034739, EPlOGLG00000034869, EPlOGLG00000034886, EPlOGLG00000034986, EPlOGLG00000035055, EPlOGLG00000035083, EPlOGLG00000035171, EPlOGLG00000035173, EPlOGLG00000035213, EPlOGLG00000035226, EPlOGLG00000035294, EPlOGLG00000035521,
EPlOGLG00000035544, EPlOGLG00000035715, EPlOGLG00000035719, EPlOGLG00000035734, EPlOGLG00000035859, EPlOGLG00000035869, EPlOGLG00000035880, EPlOGLG00000035884, EPlOGLG00000035887, EPlOGLG00000035894, EPlOGLG00000036188, EPlOGLG00000036195, EPlOGLG00000036217, EPlOGLG00000036224, EPlOGLG00000036259, EPlOGLG00000036273, EPlOGLG00000036275, EPlOGLG00000036283, EPlOGLG00000036552, EPlOGLG00000036711, EPlOGLG00000036734, EPlOGLG00000036755, EPlOGLG00000036827, EPlOGLG00000036961, EPlOGLG00000037007,
EPlOGLG00000037039, EPlOGLG00000037304, EPlOGLG00000037445, EPlOGLG00000037548, EPlOGLG00000037552, EPlOGLG00000037610, EPlOGLG00000037689, EPlOGLG00000037743, EPlOGLG00000037834, EPlOGLG00000037993, EPlOGLG00000038149, EPlOGLG00000038177, EPlOGLG00000038183, EPlOGLG00000038254, EPlOGLG00000038256, EPlOGLG00000038293, EPlOGLG00000038306, EPlOGLG00000038329, EPlOGLG00000038337, EPlOGLG00000038341, EPlOGLG00000038366, EPlOGLG00000038370, EPlOGLG00000038399, EPlOGLG00000038413, EPlOGLG00000038416,
EPlOGLG00000038419, EPlOGLG00000038452, EPlOGLG00000038466, EPlOGLG00000038476, EPlOGLG00000038612, EPlOGLG00000038691, EPlOGLG00000038734, EPlOGLG00000038803, EPlOGLG00000038936, EPlOGLG00000038944, EPlOGLG00000039042, EPlOGLG00000039315, EPlOGLG00000039329, EPlOGLG00000039337, EPlOGLG00000039418, EPlOGLG00000039517, EPlOGLG00000039533, EPlOGLG00000039605, EPlOGLG00000039606, EPlOGLG00000039607, EPlOGLG00000039670, EPlOGLG00000039746, EPlOGLG00000039755, EPlOGLG00000039822, EPlOGLG00000039893,
EPlOGLG00000039915, EPlOGLG00000040020, EPlOGLG00000040025, EPlOGLG00000040036, EPlOGLG00000040103, EPlOGLG00000040111, EPlOGLG00000040155, EPlOGLG00000040164, EPlOGLG00000040257, EPlOGLG00000040272, EPlOGLG00000040524, EPlOGLG00000040590, EPlOGLG00000040657, EPlOGLG00000040751, EPlOGLG00000040787, EPlOGLG00000040853, EPlOGLG00000040874, EPlOGLG00000041065, EPlOGLG00000041116, EPlOGLG00000041118, EPlOGLG00000041119, EPlOGLG00000041150, ORGLA01G0002200, ORGLA01G0007100, ORGLA01G0027400,
ORGLA01G0039200, ORGLA01G0042400, ORGLA01G0047300, ORGLA01G0048500, ORGLA01G0054700, ORGLA01G0056900, ORGLA01G0064200, ORGLA01G0064600, ORGLA01G0066000, ORGLA01G0102000, ORGLA01G0110200, ORGLA01G0116000, ORGLA01G0118400, ORGLA01G0121200, ORGLA01G0125200, ORGLA01G0131700, ORGLA01G0136800, ORGLA01G0144300, ORGLA01G0148700, ORGLA01G0151900, ORGLA01G0152600, ORGLA01G0165000, ORGLA01G0168400, ORGLA01G0181200, ORGLA01G0193800,
ORGLA01G0196000, ORGLA01G0202300, ORGLA01G0216300, ORGLA01G0239300, ORGLA01G0240300, ORGLA01G0243800, ORGLA01G0252500, ORGLA01G0265200, ORGLA01G0267700, ORGLA01G0276500, ORGLA01G0284200, ORGLA01G0338800, ORGLA01G0375500, ORGLA01G0384400, ORGLA01G0391300, ORGLA01G0394100, ORGLA01G0405900, ORGLA02G0005100, ORGLA02G0005600, ORGLA02G0009000, ORGLA02G0013300, ORGLA02G0036300, ORGLA02G0048700, ORGLA02G0049800, ORGLA02G0055500,
ORGLA02G0063000, ORGLA02G0071600, ORGLA02G0072800, ORGLA02G0073300, ORGLA02G0102800, ORGLA02G0107300, ORGLA02G0111600, ORGLA02G0119600, ORGLA02G0125600, ORGLA02G0140600, ORGLA02G0159100, ORGLA02G0163000, ORGLA02G0184200, ORGLA02G0199800, ORGLA02G0206400, ORGLA02G0240200, ORGLA02G0248000, ORGLA02G0271900, ORGLA02G0326700, ORGLA02G0332900, ORGLA02G0335300, ORGLA02G0337700, ORGLA02G0342500, ORGLA02G0345300, ORGLA02G0347100,
ORGLA02G0357000, ORGLA02G0357900, ORGLA03G0050000, ORGLA03G0059000, ORGLA03G0092800, ORGLA03G0106800, ORGLA03G0109900, ORGLA03G0117900, ORGLA03G0122000, ORGLA03G0156400, ORGLA03G0165300, ORGLA03G0184700, ORGLA03G0193000, ORGLA03G0201800, ORGLA03G0204400, ORGLA03G0217000, ORGLA03G0218500, ORGLA03G0229500, ORGLA03G0242000, ORGLA03G0288600, ORGLA03G0292600, ORGLA03G0317900, ORGLA03G0322600, ORGLA03G0323100, ORGLA03G0330200,
ORGLA03G0339200, ORGLA03G0354100, ORGLA03G0358600, ORGLA03G0371300, ORGLA03G0376300, ORGLA03G0391400, ORGLA03G0402300, ORGLA03G0412300, ORGLA04G0003800, ORGLA04G0018500, ORGLA04G0027300, ORGLA04G0031700, ORGLA04G0035300, ORGLA04G0056700, ORGLA04G0059000, ORGLA04G0060800, ORGLA04G0062700, ORGLA04G0063000, ORGLA04G0064100, ORGLA04G0067400, ORGLA04G0074200, ORGLA04G0078700, ORGLA04G0093900, ORGLA04G0095300, ORGLA04G0133300,
ORGLA04G0135700, ORGLA04G0148400, ORGLA04G0171600, ORGLA04G0177700, ORGLA04G0178100, ORGLA04G0195000, ORGLA04G0214100, ORGLA04G0227200, ORGLA04G0236300, ORGLA04G0245500, ORGLA04G0249000, ORGLA04G0258300, ORGLA04G0278500, ORGLA05G0000300, ORGLA05G0000800, ORGLA05G0012200, ORGLA05G0021200, ORGLA05G0035100, ORGLA05G0043700, ORGLA05G0047300, ORGLA05G0060700, ORGLA05G0062800, ORGLA05G0078400, ORGLA05G0080200, ORGLA05G0080300,
ORGLA05G0097900, ORGLA05G0108400, ORGLA05G0121600, ORGLA05G0152300, ORGLA05G0202700, ORGLA05G0207500, ORGLA05G0215500, ORGLA05G0246900, ORGLA06G0010500, ORGLA06G0017000, ORGLA06G0047400, ORGLA06G0059300, ORGLA06G0062700, ORGLA06G0065100, ORGLA06G0073700, ORGLA06G0075000, ORGLA06G0079700, ORGLA06G0087700, ORGLA06G0101100, ORGLA06G0106900, ORGLA06G0115800, ORGLA06G0134900, ORGLA06G0136200, ORGLA06G0153300, ORGLA06G0154500,
ORGLA06G0161000, ORGLA06G0177200, ORGLA06G0219800, ORGLA06G0221700, ORGLA06G0222800, ORGLA06G0241800, ORGLA06G0256300, ORGLA06G0275800, ORGLA06G0287000, ORGLA07G0002300, ORGLA07G0011100, ORGLA07G0014300, ORGLA07G0015300, ORGLA07G0052200, ORGLA07G0062900, ORGLA07G0068000, ORGLA07G0111300, ORGLA07G0116300, ORGLA07G0132900, ORGLA07G0144000, ORGLA07G0148600, ORGLA07G0162500, ORGLA07G0167000, ORGLA07G0169800, ORGLA07G0182900,
ORGLA07G0192800, ORGLA07G0212200, ORGLA07G0215300, ORGLA07G0241600, ORGLA08G0002800, ORGLA08G0003400, ORGLA08G0020200, ORGLA08G0020600, ORGLA08G0032500, ORGLA08G0037200, ORGLA08G0042200, ORGLA08G0046000, ORGLA08G0046900, ORGLA08G0062300, ORGLA08G0092000, ORGLA08G0130700, ORGLA08G0132600, ORGLA08G0135900, ORGLA08G0147300, ORGLA08G0150300, ORGLA08G0163500, ORGLA08G0170700, ORGLA08G0170800, ORGLA08G0175700, ORGLA08G0181700,
ORGLA08G0183600, ORGLA08G0186900, ORGLA08G0188700, ORGLA08G0204500, ORGLA08G0212900, ORGLA08G0213200, ORGLA08G0221700, ORGLA08G0236400, ORGLA09G0009500, ORGLA09G0025800, ORGLA09G0039800, ORGLA09G0043300, ORGLA09G0053200, ORGLA09G0053500, ORGLA09G0057800, ORGLA09G0060300, ORGLA09G0087800, ORGLA09G0096900, ORGLA09G0106800, ORGLA09G0129200, ORGLA09G0131200, ORGLA09G0143900, ORGLA09G0163800, ORGLA09G0163900, ORGLA09G0165400,
ORGLA10G0025800, ORGLA10G0029000, ORGLA10G0038000, ORGLA10G0039700, ORGLA10G0049300, ORGLA10G0053000, ORGLA10G0062000, ORGLA10G0068600, ORGLA10G0072500, ORGLA10G0088600, ORGLA10G0091100, ORGLA10G0091200, ORGLA10G0091300, ORGLA10G0098200, ORGLA10G0104300, ORGLA10G0128500, ORGLA10G0131500, ORGLA10G0137400, ORGLA10G0143200, ORGLA10G0146500, ORGLA11G0004000, ORGLA11G0011200, ORGLA11G0011300, ORGLA11G0072400, ORGLA11G0076800,
ORGLA11G0079100, ORGLA11G0098300, ORGLA11G0106800, ORGLA11G0111900, ORGLA11G0119300, ORGLA11G0120000, ORGLA11G0126100, ORGLA11G0140700, ORGLA11G0142300, ORGLA11G0167300, ORGLA11G0171100, ORGLA11G0173100, ORGLA11G0182200, ORGLA11G0185600, ORGLA11G0199600, ORGLA11G0201100, ORGLA11G0212400, ORGLA11G0212700, ORGLA11G0221200, ORGLA12G0004600, ORGLA12G0005600, ORGLA12G0005700, ORGLA12G0006100, ORGLA12G0006200, ORGLA12G0007500,
ORGLA12G0015400, ORGLA12G0026300, ORGLA12G0034900, ORGLA12G0036000, ORGLA12G0055800, ORGLA12G0061400, ORGLA12G0062500, ORGLA12G0064600, ORGLA12G0067600, ORGLA12G0076000, ORGLA12G0101600, ORGLA12G0115800, ORGLA12G0120300, ORGLA12G0132300, ORGLA12G0142700, ORGLA12G0150100, ORGLA12G0169900, ORGLA12G0172900, ORGLA12G0175900, ORGLA12G0193100, psaA, psaC

Regulon: ORGLA04G0171000 targets
